Pathway: Citrate cycle (TCA cycle) - Hartmannibacter diazotrophicus
KEGG pathway hdi00020
Organism: Hartmannibacter diazotrophicus (Prokaryotes > Bacteria > Alphaproteobacteria > Hartmannibacter)
Derived from the reference map by orthology, which does not show that the pathway is active here.
Class: Metabolism > Carbohydrate metabolism

Citrate cycle (TCA cycle, Krebs cycle) (module M00009, complete in this genome)
Step 1: Acetyl-CoA + Oxaloacetate <=> Citrate. Citrate + CoA <=> Acetyl-CoA + H2O + Oxaloacetate (R00351, EC 2.3.3.1). Catalysed by citrate synthase: gltA_1 (HDIA_1409).
Step 2: Citrate <=> Isocitrate. Citrate <=> cis-Aconitate + H2O (R01325, EC 4.2.1.3). Catalysed by aconitate hydratase A / 2-methylisocitrate dehydratase: acnA (HDIA_4141). Then: Isocitrate <=> cis-Aconitate + H2O (R01900, EC 4.2.1.3). Catalysed by aconitate hydratase A / 2-methylisocitrate dehydratase: acnA. Alternatively: Citrate <=> Isocitrate (R01324, EC 4.2.1.3). Catalysed by aconitate hydratase A / 2-methylisocitrate dehydratase: acnA.
Step 3: Isocitrate => 2-Oxoglutarate. Isocitrate + NADP+ <=> Oxalosuccinate + NADPH + H+ (R01899, EC 1.1.1.42). Catalysed by isocitrate dehydrogenase: icd (HDIA_2649). Then: Oxalosuccinate <=> 2-Oxoglutarate + CO2 (R00268, EC 1.1.1.42). Catalysed by isocitrate dehydrogenase: icd. Alternatively: Isocitrate + NADP+ <=> 2-Oxoglutarate + CO2 + NADPH + H+ (R00267, EC 1.1.1.42). Catalysed by isocitrate dehydrogenase: icd.
Step 4: 2-Oxoglutarate + Enzyme N6-(lipoyl)lysine => [Dihydrolipoyllysine-residue succinyltransferase] S-succinyldihydrolipoyllysine. 2-Oxoglutarate + Thiamin diphosphate <=> 3-Carboxy-1-hydroxypropyl-ThPP + CO2 (R00621, EC 1.2.4.2). Catalysed by 2-oxoglutarate dehydrogenase E1 component: sucA (HDIA_4728). Then: 3-Carboxy-1-hydroxypropyl-ThPP + Enzyme N6-(lipoyl)lysine <=> [Dihydrolipoyllysine-residue succinyltransferase] S-succinyldihydrolipoyllysine + Thiamin diphosphate (R03316, EC 1.2.4.2). Catalysed by 2-oxoglutarate dehydrogenase E1 component: sucA. Alternatively: 2-Oxoglutarate + Enzyme N6-(lipoyl)lysine <=> [Dihydrolipoyllysine-residue succinyltransferase] S-succinyldihydrolipoyllysine + CO2 (R01700, EC 1.2.4.2). Catalysed by 2-oxoglutarate dehydrogenase E1 component: sucA.
Step 5: [Dihydrolipoyllysine-residue succinyltransferase] S-succinyldihydrolipoyllysine <=> Succinyl-CoA + Enzyme N6-(dihydrolipoyl)lysine. Succinyl-CoA + Enzyme N6-(dihydrolipoyl)lysine <=> CoA + [Dihydrolipoyllysine-residue succinyltransferase] S-succinyldihydrolipoyllysine (R02570, EC 2.3.1.61). Catalysed by 2-oxoglutarate dehydrogenase E2 component (dihydrolipoamide succinyltransferase): sucB (HDIA_4727).
Step 6: Enzyme N6-(dihydrolipoyl)lysine <=> Enzyme N6-(lipoyl)lysine. Enzyme N6-(dihydrolipoyl)lysine + NAD+ <=> Enzyme N6-(lipoyl)lysine + NADH + H+ (R07618, EC 1.8.1.4). Catalysed by dihydrolipoyl dehydrogenase: lpdC (HDIA_1541), lpd3 (HDIA_4725).
Step 7: Succinyl-CoA <=> Succinate. ATP + Succinate + CoA <=> ADP + Orthophosphate + Succinyl-CoA (R00405, EC 6.2.1.5). Catalysed by succinyl-CoA synthetase alpha subunit: sucD_3 (HDIA_4157), sucD_4 (HDIA_4729); succinyl-CoA synthetase beta subunit: sucC_2 (HDIA_4156), sucC_3 (HDIA_4730). Alternatively: Succinyl-CoA + Acetate <=> Acetyl-CoA + Succinate (R10343, EC 2.8.3.18). Catalysed by succinyl-CoA:acetate CoA-transferase: cat1 (HDIA_2399).
Step 8: Succinate <=> Fumarate. Quinone + Succinate <=> Hydroquinone + Fumarate (R02164, EC 1.3.5.1). Catalysed by succinate dehydrogenase flavoprotein subunit: sdhA (HDIA_0197); succinate dehydrogenase iron-sulfur subunit: sdhB (HDIA_0196); succinate dehydrogenase cytochrome b subunit: sdhC (HDIA_0199); succinate dehydrogenase membrane anchor subunit: HDIA_0198.
Step 9: Fumarate <=> (S)-Malate. (S)-Malate <=> Fumarate + H2O (R01082, EC 4.2.1.2). Catalysed by fumarate hydratase, class I: fumA (HDIA_1885); fumarate hydratase, class II: fumC (HDIA_0055).
Step 10: (S)-Malate <=> Oxaloacetate. (S)-Malate + NAD+ <=> Oxaloacetate + NADH + H+ (R00342, EC 1.1.1.37). Catalysed by malate dehydrogenase: mdh_2 (HDIA_4731).

Pyruvate oxidation, pyruvate => acetyl-CoA (module M00307, complete in this genome)
Step 1: Pyruvate + Thiamin diphosphate => 2-(alpha-Hydroxyethyl)thiamine diphosphate. Pyruvate + Thiamin diphosphate <=> 2-(alpha-Hydroxyethyl)thiamine diphosphate + CO2 (R00014, EC 1.2.4.1). Catalysed by pyruvate dehydrogenase E1 component subunit alpha: acoA (HDIA_1537); pyruvate dehydrogenase E1 component subunit beta: bfmBAB (HDIA_1538); pyruvate dehydrogenase E1 component: aceE (HDIA_3882).
Step 2: 2-(alpha-Hydroxyethyl)thiamine diphosphate + Enzyme N6-(lipoyl)lysine <=> [Dihydrolipoyllysine-residue acetyltransferase] S-acetyldihydrolipoyllysine + Thiamin diphosphate (R03270, EC 1.2.4.1). Catalysed by pyruvate dehydrogenase E1 component subunit alpha: acoA; pyruvate dehydrogenase E1 component subunit beta: bfmBAB; pyruvate dehydrogenase E1 component: aceE.
Step 3: [Dihydrolipoyllysine-residue acetyltransferase] S-acetyldihydrolipoyllysine <=> Acetyl-CoA + Enzyme N6-(dihydrolipoyl)lysine. Acetyl-CoA + Enzyme N6-(dihydrolipoyl)lysine <=> CoA + [Dihydrolipoyllysine-residue acetyltransferase] S-acetyldihydrolipoyllysine (R02569, EC 2.3.1.12). Catalysed by pyruvate dehydrogenase E2 component (dihydrolipoyllysine-residue acetyltransferase): pdhC (HDIA_1539).
Alternative to steps 1-3: Pyruvate => Acetyl-CoA. Pyruvate + CoA + NAD+ <=> Acetyl-CoA + CO2 + NADH + H+ (R00209, EC 1.2.1.104). Catalysed by pyruvate dehydrogenase E1 component subunit alpha: acoA; pyruvate dehydrogenase E1 component subunit beta: bfmBAB; pyruvate dehydrogenase E1 component: aceE; dihydrolipoyl dehydrogenase: lpdC, lpd3; pyruvate dehydrogenase E2 component (dihydrolipoyllysine-residue acetyltransferase): pdhC.
Step 4: Enzyme N6-(dihydrolipoyl)lysine <=> Enzyme N6-(lipoyl)lysine. Reaction R07618 (lpdC, lpd3), as in step 6 of module M00009.

Further reactions
Oxaloacetate => Phosphoenolpyruvate. ATP + Oxaloacetate <=> ADP + Phosphoenolpyruvate + CO2 (R00341, EC 4.1.1.49). Catalysed by phosphoenolpyruvate carboxykinase (ATP): pckA (HDIA_4744).
Pyruvate => Oxaloacetate. ATP + Pyruvate + HCO3- <=> ADP + Orthophosphate + Oxaloacetate (R00344, EC 6.4.1.1). Catalysed by pyruvate carboxylase: cfiB (HDIA_4026).

Modules complete in this genome
Citrate cycle, first carbon oxidation, oxaloacetate => 2-oxoglutarate (M00010)
Citrate cycle, second carbon oxidation, 2-oxoglutarate => oxaloacetate (M00011)
Gluconeogenesis, oxaloacetate => fructose-6P (M00003)
Citrate cycle (TCA cycle, Krebs cycle) (M00009)
Pyruvate oxidation, pyruvate => acetyl-CoA (M00307)
